Staurosporine biosynthesis - Janthinobacterium rivuli
KEGG pathway jri00404
Organism: Janthinobacterium rivuli (Prokaryotes > Bacteria > Betaproteobacteria > Janthinobacterium)
Projected from a reference pathway through KEGG orthologs, so not all of it need apply to this organism.
Class: Metabolism > Biosynthesis of other secondary metabolites

Violacein biosynthesis, tryptophan => violacein (module M00808, partly present):
1) L-Tryptophan => IPA imine. L-Tryptophan + Oxygen <=> IPA imine + Hydrogen peroxide (R11119, EC 1.4.3.-). Catalysed by tryptophan oxidase VioA: P9875_17630.
2) IPA imine => Protodeoxyviolaceinic acid. 2 IPA imine <=> Protodeoxyviolaceinic acid (R11131). Catalysed by violacein biosynthesis protein VioB: vioB (P9875_17635); violacein biosynthesis protein VioE: vioE (P9875_17650).
3) Protodeoxyviolaceinic acid => Protoviolaceinic acid. Reaction R11134. No gene is listed for this step.
4) Protoviolaceinic acid <=> Violaceinic acid. Protoviolaceinic acid + Oxygen + NADPH + H+ <=> Violaceinic acid + NADP+ + H2O (R11135, EC 1.14.13.224). Catalysed by violacein synthase: P9875_17640.
5) Violaceinic acid => Violacein. Violaceinic acid + Oxygen <=> Violacein + CO2 + H2O (R11136). Non-enzymatic.

Further reactions:
* Protodeoxyviolaceinic acid <=> Deoxyviolaceinic acid. Protodeoxyviolaceinic acid + Oxygen + NADPH + H+ <=> Deoxyviolaceinic acid + NADP+ + H2O (R11132, EC 1.14.13.224). Catalysed by violacein synthase: P9875_17640.
* Protoviolaceinic acid <=> Violaceinic acid. Protoviolaceinic acid + Oxygen + NADH + H+ <=> Violaceinic acid + NAD+ + H2O (R11373, EC 1.14.13.224). Catalysed by violacein synthase: P9875_17640.
* Protodeoxyviolaceinic acid <=> Deoxyviolaceinic acid. Protodeoxyviolaceinic acid + Oxygen + NADH + H+ <=> Deoxyviolaceinic acid + NAD+ + H2O (R11374, EC 1.14.13.224). Catalysed by violacein synthase: P9875_17640.
